1-deoxy-D-xylulose 5-phosphate biosynthesis in Neiella litorisoli

Class: Metabolic intermediate biosynthesis. Proteins placed by automatic annotation (unreviewed entries).

Sub-pathway: 1-deoxy-D-xylulose 5-phosphate from D-glyceraldehyde 3-phosphate and pyruvate
Step 1 of 1: 1-deoxy-D-xylulose-5-phosphate synthase (EC 2.2.1.7). Genes: dxs (IC617_05140, A0A8J6QGB2)
  D-glyceraldehyde 3-phosphate + pyruvate + H(+) = 1-deoxy-D-xylulose 5-phosphate + CO2 [RHEA:12605]
